Pyridoxal phosphate biosynthesis in Archangium gephyra DSM 2261

Genome GCF_001027285.1 (Myxococcota); 5 of 8 orthologous groups present.

- PdxB, 4-phosphoerythronate dehydrogenase (COG1052; EC 1.1.1.290): AA314_RS17215 (WP_047856357.1, 328 aa)
  4-phospho-D-erythronate + NAD(+) = (R)-3-hydroxy-2-oxo-4-phosphooxybutanoate + NADH + H(+)
- dxs, Deoxyxylulose-5-phosphate synthase (COG1154; EC 2.2.1.7): AA314_RS21200 (WP_047856955.1, 584 aa)
  D-glyceraldehyde 3-phosphate + pyruvate + H(+) = 1-deoxy-D-xylulose 5-phosphate + CO2
- pdxA, 4-hydroxy-L-threonine phosphate dehydrogenase PdxA (COG1995; EC 1.1.1.262): AA314_RS06895 (WP_047854788.1, 323 aa)
  4-(phosphooxy)-L-threonine + NAD(+) = 3-amino-2-oxopropyl phosphate + CO2 + NADH
- pdxJ, Pyridoxine 5'-phosphate synthase PdxJ (COG0854; EC 2.6.99.2): AA314_RS22655 (WP_047857176.1, 241 aa)
  3-amino-2-oxopropyl phosphate + 1-deoxy-D-xylulose 5-phosphate = pyridoxine 5'-phosphate + phosphate + 2 H2O + H(+)
- pdxH, Pyridoxine/pyridoxamine 5'-phosphate oxidase (COG0259; EC 1.4.3.5): AA314_RS12550 (WP_047855656.1, 198 aa)
  (1) pyridoxamine 5'-phosphate + O2 + H2O = pyridoxal 5'-phosphate + H2O2 + NH4(+). (2) pyridoxine 5'-phosphate + O2 = pyridoxal 5'-phosphate + H2O2
Not found in this genome: pdxK (COG2240), SNZ1 (COG0214), SNZ2 (COG0311)
